EMBL GEMs Paraburkholderia sacchari LMG 19450: Alternate Carbon Metabolism
Organism: Paraburkholderia sacchari LMG 19450
115 reactions and 127 genes.
The model file names no subsystems; reactions are grouped by the subsystem or pathway that their identifiers have in BiGG, VMH, KEGG or MetaCyc, so a group may be only a fragment of its pathway.

1. 2-dehydro-D-gluconate reductase (NADH)
   H+ + NADH + 2-Dehydro-D-gluconate -> D-Gluconate + NAD+  (cytosol)
   Genes: WP_035532620.1

2. 5-dehydro-D-gluconate reductase, EC 1.1.1.69
   5-Dehydro-D-gluconate + H+ + NADPH <-> D-Gluconate + NADP+  (cytosol)
   Genes: WP_035526009.1

3. Gluconokinase, EC 2.7.1.12
   ATP + D-Gluconate -> 6-Phospho-D-gluconate + ADP + H+  (cytosol)
   Genes: WP_035525288.1 or WP_035535253.1

4. 2-dehydro-D-gluconate reductase (NADPH), EC 1.1.1.215
   H+ + NADPH + 2-Dehydro-D-gluconate -> D-Gluconate + NADP+  (cytosol)
   Genes: WP_035532620.1

5. 2hh24dd hydratase
   H2O + 2-Hydroxyhepta-2-4-dienedioate -> 2,4-Dihydroxyhept-2-enedioate  (cytosol)
   Genes: WP_035530069.1

6. 2,4-dihydroxyhept-2-ene-1,7-dioic acid aldolase, EC 4.1.2.52
   2,4-Dihydroxyhept-2-enedioate -> Pyruvate + Succinic semialdehyde  (cytosol)
   Genes: WP_035523383.1

7. 2-dehydro-3-deoxy-6-phosphogalactonate aldolase, EC 4.1.2.55
   2-Dehydro-3-deoxy-D-galactonate 6-phosphate <-> Glyceraldehyde 3-phosphate + Pyruvate  (cytosol)
   Genes: WP_052148560.1

8. Methylisocitrate lyase, EC 4.1.3.30
   Methylisocitrate <-> Pyruvate + Succinate  (cytosol)
   Genes: WP_035533116.1 or WP_052148274.1

9. 3-oxoacid CoA-transferase (Succinyl-CoA: 3-methylbutanoate)
   Succinyl-CoA + 3-Methylbutanoic acid <-> Succinate + Isovaleryl-CoA  (cytosol)

10. 4-methyl-2-oxopentaoate dehydrogenase (ferredoxin)
   4-Methyl-2-oxopentanoate + CoA + Ferredoxin (oxidized form 4:2) <-> CO2 + H+ + Isovaleryl-CoA + Ferredoxin (reduced form 4:2)  (cytosol)

11. Propanoyl-CoA: succinate CoA-transferase, EC 2.8.3.1
   Propanoyl-CoA + Succinate -> Propionate (n-C3:0) + Succinyl-CoA  (cytosol)
   Genes: WP_035533038.1

12. Acetate-CoA ligase (ADP-forming), EC 6.2.1.13
   ATP + CoA + Propionate (n-C3:0) -> ADP + Phosphate + Propanoyl-CoA  (cytosol)
   Genes: WP_035533690.1

13. 2-methylcitrate synthase, EC 2.3.3.5
   H2O + Oxaloacetate + Propanoyl-CoA -> 2-Methylcitrate + CoA + H+  (cytosol)
   Genes: WP_035533114.1

14. 2-methylcitrate dehydratase, EC 4.2.1.79
   2-Methylcitrate -> Cis-2-Methylaconitate + H2O  (cytosol)
   Genes: WP_035531249.1

15. 2-methylisocitrate dehydratase, EC 4.2.1.99
   Cis-2-Methylaconitate + H2O <-> Methylisocitrate  (cytosol)
   Genes: WP_035528635.1 or WP_035531246.1 or WP_035533160.1

16. Phosphate acetyltransferase, EC 2.3.1.8
   Phosphate + Propanoyl-CoA -> CoA + Propanoyl phosphate  (cytosol)
   Genes: WP_052148169.1

17. Propionate kinase, EC 2.7.2.15
   ADP + Propanoyl phosphate <-> ATP + Propionate (n-C3:0)  (cytosol)
   Genes: WP_035522723.1 or WP_035529828.1 or WP_035535151.1

18. Methylmalonyl-CoA mutase, EC 5.4.99.2
   Succinyl-CoA -> (R)-Methylmalonyl-CoA  (cytosol)
   Genes: WP_084225970.1

19. Methylmalonyl-CoA epimerase, EC 5.1.99.1
   (R)-Methylmalonyl-CoA <-> (S)-Methylmalonyl-CoA  (cytosol)
   Genes: WP_035528980.1

20. Methylmalonyl-CoA decarboxylase, EC 4.1.1.9
   H+ + (S)-Methylmalonyl-CoA -> CO2 + Propanoyl-CoA  (cytosol)

21. 3-hydroxycinnamate hydroxylase, EC 1.14.13.127
   3-hydroxycinnamic acid + H+ + NADH + O2 -> 2,3-dihydroxicinnamic acid + H2O + NAD+  (cytosol)
   Genes: WP_035521457.1 or WP_035528045.1

22. 2,3-dihydroxycinnamate 1,2-dioxygenase, EC 1.13.11.16
   2,3-dihydroxicinnamic acid + O2 -> H+ + 2-hydroxy-6-ketononatrienedioate  (cytosol)
   Genes: WP_035521455.1

23. 2-hydroxy-6-ketononotrienedioate hydrolase, EC 3.7.1.14
   H2O + 2-hydroxy-6-ketononatrienedioate -> Fumarate + H+ + 2-Oxopent-4-enoate  (cytosol)
   Genes: WP_035521874.1

24. 2-oxopent-4-enoate hydratase, EC 4.2.1.80
   H2O + 2-Oxopent-4-enoate -> 4-Hydroxy-2-oxopentanoate  (cytosol)
   Genes: WP_035521453.1 or WP_035530069.1 or WP_035530752.1

25. 4-hydroxy-2-oxopentanoate aldolase, EC 4.1.3.39
   4-Hydroxy-2-oxopentanoate -> Acetaldehyde + Pyruvate  (cytosol)
   Genes: WP_035521449.1

26. Aldehyde dehydrogenase (acetaldehyde, NAD), EC 1.2.1.5
   Acetaldehyde + H2O + NAD+ -> Acetate + 2 H+ + NADH  (cytosol)
   Genes: WP_035521343.1 or WP_035523322.1 or WP_035524599.1 or WP_035524712.1 or WP_035524818.1 or WP_035529216.1 or WP_035529481.1 or WP_035533426.1 or WP_035534990.1

27. Aldehyde dehydrogenase (acetaldehyde, NADP), EC 1.2.1.5
   Acetaldehyde + H2O + NADP+ -> Acetate + 2 H+ + NADPH  (cytosol)
   Genes: WP_035523322.1

28. 3-(3-hydroxy-phenyl)propionate hydroxylase, EC 1.14.13.127
   3-(3-hydroxy-phenyl)propionate + H+ + NADH + O2 -> 3-(2,3-Dihydroxyphenyl)propanoate + H2O + NAD+  (cytosol)
   Genes: WP_035521457.1 or WP_035528045.1

29. 2,3-dihydroxypheylpropionate 1,2-dioxygenase, EC 1.13.11.16
   3-(2,3-Dihydroxyphenyl)propanoate + O2 -> H+ + 2-Hydroxy-6-oxonona-2,4-diene-1,9-dioate  (cytosol)
   Genes: WP_035521455.1

30. 2-hydroxy-6-ketonona-2,4-dienedioic acid hydrolase, EC 3.7.1.14
   H2O + 2-Hydroxy-6-oxonona-2,4-diene-1,9-dioate -> H+ + 2-Oxopent-4-enoate + Succinate  (cytosol)
   Genes: WP_035521874.1

31. Arabinose-5-phosphate isomerase, EC 5.3.1.13
   D-Ribulose 5-phosphate <-> D-Arabinose 5-phosphate  (cytosol)
   Genes: WP_035523846.1

32. N-acetylmuramate 6-phosphate hydrolase, EC 4.2.1.126
   N-acetylmuramate 6-phosphate + H2O -> N-Acetyl-D-glucosamine 6-phosphate + D-Lactate  (cytosol)

33. N-acetylglucosamine-6-phosphate deacetylase, EC 3.5.1.25
   N-Acetyl-D-glucosamine 6-phosphate + H2O -> Acetate + D-Glucosamine 6-phosphate  (cytosol)
   Genes: WP_035523765.1

34. Alcohol dehydrogenase (glycerol), EC 1.1.1.72
   D-Glyceraldehyde + H+ + NADH <-> Glycerol + NAD+  (cytosol)
   Genes: WP_035524601.1 or WP_035530528.1

35. Glycerol kinase, EC 2.7.1.30
   ATP + Glycerol -> ADP + Glycerol 3-phosphate + H+  (cytosol)
   Genes: WP_035528414.1

36. Glycerol-3-phosphate dehydrogenase (NADP), EC 1.1.1.94
   Glycerol 3-phosphate + NADP+ <-> Dihydroxyacetone phosphate + H+ + NADPH  (cytosol)
   Genes: WP_035523724.1

37. Alcohol dehydrogenase (butanol), EC 1.1.1, 1.1.1.-
   NAD+ + Butanol <-> Butanal + H+ + NADH  (cytosol)
   Genes: WP_035524601.1 or WP_035528878.1

38. Aldehyde dehydrogenase (butanal, NAD)
   Butanal + H2O + NAD+ -> Butyrate (n-C4:0) + 2 H+ + NADH  (cytosol)
   Genes: WP_035529216.1

39. Aldehyde dehydrogenase (phenylacetaldehyde, NAD), EC 1.2.1.5
   H2O + NAD+ + Phenylacetaldehyde <-> 2 H+ + NADH + Phenylacetic acid  (cytosol)
   Genes: WP_035534990.1 or WP_052147961.1

40. Phenylacetate-CoA ligase, EC 6.2.1.30
   ATP + CoA + Phenylacetic acid -> AMP + Phenylacetyl-CoA + Diphosphate  (cytosol)
   Genes: WP_035531516.1

41. Ring 1,2-phenylacetyl-CoA epoxidase (NADPH)
   H+ + NADPH + O2 + Phenylacetyl-CoA -> H2O + NADP+ + Ring 1,2-epoxyphenylacetyl-CoA  (cytosol)

42. Ring 1,2-epoxyphenylacetyl-CoA isomerase (oxepin-CoA forming)
   Ring 1,2-epoxyphenylacetyl-CoA <-> 2-oxepin-2(3H)-ylideneacetyl-CoA  (cytosol)
   Genes: WP_035531510.1

43. Oxepin-CoA hydrolase/ 3-oxo-5,6-dehydrosuberyl-CoA semialdehyde dehydrogenase (NADP+)
   2-oxepin-2(3H)-ylideneacetyl-CoA + 2 H2O + NADP+ -> 3-oxo-5,6-dehydrosuberyl-CoA + 2 H+ + NADPH  (cytosol)
   Genes: WP_035528988.1 or WP_035532790.1

44. 3-oxo-5,6-dehydrosuberyl-CoA thiolase, EC 2.3.1.223
   3-oxo-5,6-dehydrosuberyl-CoA + CoA -> 2,3-dehydroadipyl-CoA + Acetyl-CoA  (cytosol)
   Genes: WP_035527914.1 and WP_035531510.1

45. 2,3-dehydroadipyl-CoA hydratase, EC 4.2.1.17
   2,3-dehydroadipyl-CoA + H2O <-> (3S)-3-Hydroxyadipyl-CoA  (cytosol)
   Genes: WP_035521301.1 or WP_035527761.1 or WP_052147776.1

46. 3-hydroxyadipyl-CoA dehydrogenase (NAD+), EC 1.1.1.35
   (3S)-3-Hydroxyadipyl-CoA + NAD+ <-> H+ + NADH + 3-Oxoadipyl-CoA  (cytosol)
   Genes: WP_035524759.1

47. Aldehyde dehydrogenase (propanal, NADP)
   H2O + NADP+ + Propanal -> 2 H+ + NADPH + Propionate (n-C3:0)  (cytosol)
   Genes: WP_035523322.1

48. Altronate hydrolase, EC 4.2.1.7
   D-Altronate -> 2-Dehydro-3-deoxy-D-gluconate + H2O  (cytosol)
   Genes: WP_052148283.1

49. L-fucose isomerase, EC 5.3.1.3
   D Arabinose <-> D-Ribulose  (cytosol)
   Genes: WP_035531976.1

50. Arginine deiminase, EC 3.5.3.6
   L-Arginine + H2O -> L-Citrulline + Ammonium  (cytosol)
   Genes: WP_035528493.1

51. 3,5-cyclic-nucleotide phosphodiesterase
   H2O + Cyclic diguanosine monophosphate -> H+ + 5-Phosphoguanylyl(3->5)guanosine  (cytosol)
   Genes: WP_035524530.1 or WP_035524770.1 or WP_035534684.1 or WP_052148342.1 or WP_052148471.1 or WP_052148500.1 or WP_084225374.1

52. Glycerol-2-phosphate phosphatase, EC 3.1.3.19
   Glycerol 2-phosphate + H2O -> Glycerol + Phosphate  (cytosol)
   Genes: WP_035531974.1

53. Galactarate dehydratase, EC 4.2.1.42
   D-Galactarate -> 5-Dehydro-4-deoxy-D-glucarate + H2O  (cytosol)
   Genes: WP_035529777.1

54. 5-dehydro-4-deoxyglucarate aldolase, EC 4.1.2.20
   5-Dehydro-4-deoxy-D-glucarate -> 2-Hydroxy-3-oxopropanoate + Pyruvate  (cytosol)
   Genes: WP_035529794.1

55. Hydroxypyruvate isomerase, EC 5.3.1.22
   Hydroxypyruvate <-> 2-Hydroxy-3-oxopropanoate  (cytosol)
   Genes: WP_035526143.1

56. Tartronate semialdehyde reductase, EC 1.1.1.60
   2-Hydroxy-3-oxopropanoate + H+ + NADH <-> (R)-Glycerate + NAD+  (cytosol)
   Genes: WP_035526140.1 or WP_035529796.1 or WP_052147966.1 or WP_084225873.1

57. L-galactonate oxidoreductase, EC 1.1.1.
   L-Galactonate + NAD+ -> H+ + NADH + D-Tagaturonate  (cytosol)
   Genes: WP_035529918.1

58. Tagaturonate reductase, EC 1.1.1.58
   D-Altronate + NAD+ <-> H+ + NADH + D-Tagaturonate  (cytosol)
   Genes: WP_035530018.1

59. Galactonate dehydratase, EC 4.2.1.6
   D-Galactonate -> 2-Dehydro-3-deoxy-D-galactonate + H2O  (cytosol)
   Genes: WP_035532363.1 or WP_052148560.1

60. 2-dehydro-3-deoxygalactonokinase, EC 2.7.1.58
   2-Dehydro-3-deoxy-D-galactonate + ATP -> 2-Dehydro-3-deoxy-D-galactonate 6-phosphate + ADP + H+  (cytosol)
   Genes: WP_035534122.1

61. Aldose-1-epimerase, EC 5.1.3.3
   Beta D-Galactose -> D-Galactose  (periplasm)
   Genes: WP_035521144.1 or WP_035522433.1 or WP_084225260.1

62. A-galactosidase (melibiose), EC 3.2.1.22
   H2O + Melibiose -> D-Galactose + D-Glucose  (cytosol)
   Genes: WP_052148023.1

63. Galactokinase, EC 2.7.1.6
   ATP + D-Galactose <-> ADP + Alpha-D-Galactose 1-phosphate + H+  (cytosol)
   Genes: WP_035526540.1

64. Xylose isomerase, EC 5.3.1.5
   D-Glucose <-> D-Fructose  (cytosol)
   Genes: WP_035521767.1

65. Hexokinase (D-fructose:ATP), EC 2.7.1.4
   ATP + D-Fructose -> ADP + D-Fructose 6-phosphate + H+  (cytosol)
   Genes: WP_035523584.1 or WP_035533422.1

66. Mannose-6-phosphate isomerase, EC 5.3.1.8
   D-Mannose 6-phosphate <-> D-Fructose 6-phosphate  (cytosol)
   Genes: WP_035522726.1

67. Glucarate dehydratase, EC 4.2.1.40
   D-Glucarate -> 5-Dehydro-4-deoxy-D-glucarate + H2O  (cytosol)
   Genes: WP_035529007.1

68. Hydroxypyruvate reductase (NADH), EC 1.1.1.81
   H+ + Hydroxypyruvate + NADH -> (R)-Glycerate + NAD+  (cytosol)
   Genes: WP_035521542.1 or WP_035523616.1 or WP_035523936.1 or WP_035524704.1 or WP_035525482.1 or WP_035529758.1 or WP_035532620.1

69. Hydroxypyruvate reductase (NADPH), EC 1.1.1.81
   H+ + Hydroxypyruvate + NADPH -> (R)-Glycerate + NADP+  (cytosol)
   Genes: WP_035523616.1 or WP_035524704.1 or WP_035532620.1

70. Ketoinositol reductase
   Myo-Inositol + NADP+ <-> H+ + NADPH + 2-Inosose  (cytosol)
   Genes: WP_035533633.1

71. B-galactosidase, EC 3.2.1.23
   H2O + Lactose -> D-Galactose + D-Glucose  (cytosol)
   Genes: WP_035534000.1

72. Lactaldehyde dehydrogenase, EC 1.2.1.22
   H2O + L-Lactaldehyde + NAD+ -> 2 H+ + L-Lactate + NADH  (cytosol)
   Genes: WP_035523322.1 or WP_035524712.1 or WP_035528878.1 or WP_035529216.1 or WP_035530528.1

73. Lacaldehyde reductase (S-propane-1,2-diol forming), EC 1.1.1.77
   H+ + L-Lactaldehyde + NADH <-> (S)-Propane-1,2-diol + NAD+  (cytosol)

74. Malate decarboxylating oxidoreductase (decarboxylating), EC 1.1.1.83
   D-Malate + NAD+ -> CO2 + NADH + Pyruvate  (cytosol)
   Genes: WP_035528589.1 or WP_035535586.1

75. Phosphoglycolate phosphatase, EC 3.1.3.18
   2-Phosphoglycolate + H2O -> Glycolate + Phosphate  (cytosol)
   Genes: WP_035524665.1 or WP_035529929.1

76. Glycolate oxidase
   Glycolate + Ubiquinone-8 -> Glyoxylate + Ubiquinol-8  (cytosol)
   Genes: (WP_035526834.1 and WP_035527054.1) or (WP_035526834.1 and WP_035526838.1 and WP_035527054.1)

77. Glycolate oxidase
   Glycolate + Menaquinone 8 -> Glyoxylate + Menaquinol 8  (cytosol)
   Genes: (WP_035526834.1 and WP_035527054.1) or (WP_035526834.1 and WP_035526838.1 and WP_035527054.1)

78. Glycolate oxidase
   2-Demethylmenaquinone 8 + Glycolate -> 2-Demethylmenaquinol 8 + Glyoxylate  (cytosol)
   Genes: (WP_035526834.1 and WP_035527054.1) or (WP_035526834.1 and WP_035526838.1 and WP_035527054.1)

79. Phosphoglucomutase, EC 5.4.2.5
   D-Glucose 1-phosphate <-> D-Glucose 6-phosphate  (cytosol)
   Genes: WP_035524440.1

80. Alpha,alpha-trehalose-phosphate synthase (UDP-forming), EC 2.4.1.15
   D-Glucose 6-phosphate + UDPglucose -> H+ + Alpha,alpha'-Trehalose 6-phosphate + UDP  (cytosol)
   Genes: WP_035527304.1 or WP_052147839.1

81. Trehalose-phosphatase, EC 3.1.3.12
   H2O + Alpha,alpha'-Trehalose 6-phosphate -> Phosphate + Trehalose  (cytosol)
   Genes: WP_035522723.1 or WP_035535151.1 or WP_052147839.1

82. Maltose trehalose isomerase, EC 5.4.99.16
   Trehalose <-> Maltose  (cytosol)
   Genes: WP_035531337.1 or WP_084225812.1

83. Amylomaltase (maltotriose), EC 2.4.1.25
   Maltose + Maltotriose -> D-Glucose + Maltotetraose  (cytosol)
   Genes: WP_035531331.1

84. Amylomaltase (maltotetraose), EC 2.4.1.25
   Maltose + Maltotetraose -> D-Glucose + Maltopentaose  (cytosol)
   Genes: WP_035531331.1

85. Amylomaltase (maltopentaose), EC 2.4.1.25
   Maltose + Maltopentaose -> D-Glucose + Maltohexaose  (cytosol)
   Genes: WP_035531331.1

86. Amylomaltase (maltohexaose), EC 2.4.1.25
   Maltose + Maltohexaose -> D-Glucose + Maltoheptaose  (cytosol)
   Genes: WP_035531331.1

87. Maltodextrin glucosidase (maltoheptaose), EC 3.2.1.20
   H2O + Maltoheptaose -> D-Glucose + Maltohexaose  (cytosol)
   Genes: WP_052148023.1

88. Maltodextrin glucosidase (maltohexaose), EC 3.2.1.20
   H2O + Maltohexaose -> D-Glucose + Maltopentaose  (cytosol)
   Genes: WP_052148023.1

89. Maltodextrin glucosidase (maltopentaose), EC 3.2.1.74
   H2O + Maltopentaose -> D-Glucose + Maltotetraose  (cytosol)
   Genes: WP_052148023.1

90. Maltodextrin glucosidase (maltotetraose)
   H2O + Maltotetraose -> D-Glucose + Maltotriose  (cytosol)
   Genes: WP_052148023.1

91. Maltodextrin glucosidase (maltotriose), EC 3.2.1.20
   H2O + Maltotriose -> D-Glucose + Maltose  (cytosol)
   Genes: WP_052148023.1

92. Maltooligosyltrehalose synthase (maltotetraose)
   Maltotetraose -> Maltosyltrehalose  (cytosol)
   Genes: WP_035531329.1

93. Maltooligosyltrehalose trehalohydrolase (maltosyltrehalose)
   H2O + Maltosyltrehalose -> Maltose + Trehalose  (cytosol)
   Genes: WP_035531458.1

94. Maltooligosyltrehalose synthase (maltopentaose)
   Maltopentaose -> Maltotriosyltrehalose  (cytosol)
   Genes: WP_035531329.1

95. Maltooligosyltrehalose trehalohydrolase (maltotriosyltrehalose)
   H2O + Maltotriosyltrehalose -> Maltotriose + Trehalose  (cytosol)
   Genes: WP_035531458.1

96. Maltooligosyltrehalose synthase (maltohexaose)
   Maltohexaose -> Maltotetraosyltrehalose  (cytosol)
   Genes: WP_035531329.1

97. Maltooligosyltrehalose trehalohydrolase (maltotetraosyltrehalose)
   H2O + Maltotetraosyltrehalose -> Maltotetraose + Trehalose  (cytosol)
   Genes: WP_035531458.1

98. Maltooligosyltrehalose synthase (maltoheptaose)
   Maltoheptaose -> Maltopentaosyltrehalose  (cytosol)
   Genes: WP_035531329.1

99. Maltooligosyltrehalose trehalohydrolase (maltopentaosyltrehalose)
   H2O + Maltopentaosyltrehalose -> Maltopentaose + Trehalose  (cytosol)
   Genes: WP_035531458.1

100. Phosphomannomutase, EC 5.4.2.8
   D-Mannose 1-phosphate <-> D-Mannose 6-phosphate  (cytosol)
   Genes: WP_035527533.1

101. Ribokinase, EC 2.7.1.15
   ATP + D-Ribose -> ADP + H+ + Alpha-D-Ribose 5-phosphate  (cytosol)
   Genes: WP_052148442.1

102. Taurine dioxygenase, EC 1.14.11.17
   2-Oxoglutarate + O2 + Taurine -> Aminoacetaldehyde + CO2 + H+ + Sulfite + Succinate  (cytosol)
   Genes: WP_035524861.1

103. Alpha,alpha-trehalase (periplasm), EC 3.2.1.28
   H2O + Trehalose -> 2 D-Glucose  (periplasm)

104. UDPglucose 4-epimerase, EC 5.1.3.2
   UDPglucose <-> UDPgalactose  (cytosol)
   Genes: WP_035526494.1 or WP_035526500.1 or WP_035528141.1 or WP_035529775.1 or WP_084225653.1

105. Xylose isomerase, EC 5.3.1.5
   D-Xylose <-> D-Xylulose  (cytosol)
   Genes: WP_035521767.1

106. Xylulokinase, EC 2.7.1.17
   ATP + D-Xylulose -> ADP + H+ + D-Xylulose 5-phosphate  (cytosol)
   Genes: WP_035521142.1 or WP_035522024.1

107. L-ribulose-phosphate 4-epimerase, EC 5.1.3.4
   L-Ribulose 5-phosphate <-> D-Xylulose 5-phosphate  (cytosol)
   Genes: WP_035530068.1 or WP_035533066.1

108. L-xylulokinase, EC 2.7.1.53
   ATP + L-Xylulose -> ADP + H+ + L-Xylulose 5-phosphate  (cytosol)

109. L-xylulose 5-phosphate 3-epimerase, EC 5.1.3.22
   L-Xylulose 5-phosphate -> L-Ribulose 5-phosphate  (cytosol)

110. Formyl-CoA Transferase, EC 2.8.3.16
   Formyl-CoA + Oxalate <-> Formate + Oxalyl-CoA  (cytosol)
   Genes: WP_035526019.1

111. Oxalyl-CoA decarboxylase, EC 4.1.1.8
   H+ + Oxalyl-CoA -> CO2 + Formyl-CoA  (cytosol)
   Genes: WP_035526017.1

112. Gamma-glutamyl-gamma aminobutyric acid dehydrogenase, EC 1.2.1.-
   Gamma-glutamyl-gamma-butyraldehyde + H2O + NADP+ <-> Gamma-glutamyl-gamma aminobutyric acid + 2 H+ + NADPH  (cytosol)
   Genes: WP_035524599.1 or WP_035524712.1

113. Gamma-glutamyl-gamma-aminobutyric acid hydrolase, EC 3.5.1.94
   Gamma-glutamyl-gamma aminobutyric acid + H2O -> 4-Aminobutanoate + L-Glutamate  (cytosol)
   Genes: WP_084225548.1

114. Gamma glutamyl putrescine synthase, EC 6.3.1.11
   ATP + L-Glutamate + Putrescine -> ADP + Gamma-glutamyl-putrescine + H+ + Phosphate  (cytosol)
   Genes: WP_035533959.1

115. Gamma glutamyl putrescine oxidase
   Gamma-glutamyl-putrescine + H2O + O2 -> Gamma-glutamyl-gamma-butyraldehyde + Hydrogen peroxide + Ammonium  (cytosol)
   Genes: WP_035528103.1

Genes: WP_035532620.1, WP_035530069.1, WP_035521457.1, WP_035528045.1, WP_035526009.1, WP_035523846.1, WP_035533690.1, WP_035523765.1, WP_035524601.1, WP_035530528.1, WP_035528878.1, WP_035534990.1, WP_052147961.1, WP_035521343.1, WP_035523322.1, WP_035524599.1, WP_035524712.1, WP_035524818.1, WP_035529216.1, WP_035529481.1, WP_035533426.1, WP_052148283.1, WP_035531331.1, WP_035531976.1, WP_035528493.1, WP_035524530.1, WP_035524770.1, WP_035534684.1, WP_052148342.1, WP_052148471.1, WP_052148500.1, WP_084225374.1, WP_035534122.1, WP_052148560.1, WP_035521301.1, WP_035527761.1, WP_052147776.1, WP_035521455.1, WP_035523383.1, WP_035526019.1, WP_035531974.1, WP_035523724.1, WP_035529777.1, WP_035529918.1, WP_035532363.1, WP_035526540.1, WP_035521144.1, WP_035522433.1, WP_084225260.1, WP_052148023.1, WP_084225548.1, WP_035528103.1, WP_035533959.1, WP_035529794.1, WP_035529007.1, WP_035526834.1, WP_035527054.1, WP_035526838.1, WP_035528414.1, WP_035525288.1, WP_035535253.1, WP_035524759.1, WP_035523584.1, WP_035533422.1, WP_035521874.1, WP_035521449.1, WP_035526143.1, WP_035521542.1, WP_035523616.1, WP_035523936.1, WP_035524704.1, WP_035525482.1, WP_035529758.1, WP_035533633.1, WP_035534000.1, WP_035528589.1, WP_035535586.1, WP_035522726.1, WP_035531249.1, WP_035533116.1, WP_052148274.1, WP_035533114.1, WP_035528635.1, WP_035531246.1, WP_035533160.1, WP_035528980.1, WP_084225970.1, WP_035531458.1, WP_035531329.1, WP_035531337.1, WP_084225812.1, WP_035521453.1, WP_035530752.1, WP_035526017.1, WP_035528988.1, WP_035532790.1, WP_035527914.1, WP_035531510.1, WP_035531516.1, WP_035524665.1, WP_035529929.1, WP_035524440.1, WP_035527533.1, WP_035522723.1, WP_035529828.1, WP_035535151.1, WP_035533038.1, WP_052148169.1, WP_052148442.1, WP_035530068.1, WP_035533066.1, WP_035530018.1, WP_035524861.1, WP_052147839.1, WP_035527304.1, WP_035526140.1, WP_035529796.1, WP_052147966.1, WP_084225873.1, WP_035526494.1, WP_035526500.1, WP_035528141.1, WP_035529775.1, WP_084225653.1, WP_035521767.1, WP_035521142.1, WP_035522024.1